Isopentenyl diphosphate biosynthesis via DXP pathway in Acidithiobacillus thiooxidans ATCC 19377

Class: Isoprenoid biosynthesis. Proteins placed by automatic annotation (unreviewed entries).

Sub-pathway: isopentenyl diphosphate from 1-deoxy-D-xylulose 5-phosphate
Step 1 of 6: 1-deoxy-D-xylulose-5-phosphate reductoisomerase (EC 1.1.1.267). Genes: dxr (GCD22_02130, A0A5P9XQL4)
  2-C-methyl-D-erythritol 4-phosphate + NADP(+) = 1-deoxy-D-xylulose 5-phosphate + NADPH + H(+) [RHEA:13717]
Step 2 of 6: 2-C-methyl-D-erythritol 4-phosphate cytidylyltransferase (EC 2.7.7.60). Genes: ispD (GCD22_00454, A0A5P9XMW3)
  2-C-methyl-D-erythritol 4-phosphate + CTP + H(+) = 4-CDP-2-C-methyl-D-erythritol + diphosphate [RHEA:13429]
Step 3 of 6: 4-(cytidine 5'-diphospho)-2-C-methyl-D-erythritol kinase (EC 2.7.1.148). Genes: ispE (GCD22_03375, A0A5P9XUX1)
  4-CDP-2-C-methyl-D-erythritol + ATP = 4-CDP-2-C-methyl-D-erythritol 2-phosphate + ADP + H(+) [RHEA:18437]
Step 4 of 6: 2-C-methyl-D-erythritol 2,4-cyclodiphosphate synthase (EC 4.6.1.12). Genes: ispF (GCD22_00455, A0A543Q133)
  4-CDP-2-C-methyl-D-erythritol 2-phosphate = 2-C-methyl-D-erythritol 2,4-cyclic diphosphate + CMP [RHEA:23864]
Step 5 of 6: (E)-4-hydroxy-3-methylbut-2-enyl-diphosphate synthase (flavodoxin) (EC 1.17.7.3). Genes: ispG (GCD22_01130, A0A543Q7J9)
  (2E)-4-hydroxy-3-methylbut-2-enyl diphosphate + oxidized [flavodoxin] + H2O + 2 H(+) = 2-C-methyl-D-erythritol 2,4-cyclic diphosphate + reduced [flavodoxin] [RHEA:43604]
Step 6 of 6: 4-hydroxy-3-methylbut-2-enyl diphosphate reductase (EC 1.17.7.4). Genes: ispH (GCD22_03663, A0A5P9XUC8)
  dimethylallyl diphosphate + 2 oxidized [2Fe-2S]-[ferredoxin] + H2O = (2E)-4-hydroxy-3-methylbut-2-enyl diphosphate + 2 reduced [2Fe-2S]-[ferredoxin] + 2 H(+) [RHEA:24825]
  isopentenyl diphosphate + 2 oxidized [2Fe-2S]-[ferredoxin] + H2O = (2E)-4-hydroxy-3-methylbut-2-enyl diphosphate + 2 reduced [2Fe-2S]-[ferredoxin] + 2 H(+) [RHEA:24488]
